Homologous recombination - Tigriopus californicus (tidepool copepod)
KEGG pathway tcf03440
Organism: Tigriopus californicus (tidepool copepod) (Eukaryotes > Animals > other Arthropods > Crustaceans)
Genes are placed on KEGG's reference pathway by orthology. The organism may not use every step.
Only part of this genome's gene assignments is listed here.
Class: Genetic Information Processing > Replication and repair

Homologous recombination (HR) is essential for the accurate repair of DNA double-strand breaks (DSBs), potentially lethal lesions. HR takes place in the late S-G2 phase of the cell cycle and involves the generation of a single-stranded region of DNA, followed by strand invasion, formation of a Holliday junction, DNA synthesis using the intact strand as a template, branch migration and resolution. It is investigated that RecA/Rad51 family proteins play a central role. The breast cancer susceptibility protein Brca2 and the RecQ helicase BLM (Bloom syndrome mutated) are tumor suppressors that maintain genome integrity, at least in part, through HR.

Interactions and regulation (reference wiring, genes placed by orthology):
* Key: -> activation, -| inhibition, => induced expression, =| repressed expression, --- binding, -+- dissociation, ..> indirect effect, -/- lost interaction, ... state change.
* rad50 --- mre11

Genes:
* Cdk1 (131886049): cyclin-dependent kinase 1 [K02087; EC 2.7.11.22, 2.7.11.23]
* Cdk2 (131884545): cyclin-dependent kinase 2 [K02206; EC 2.7.11.22]
* Mcm5 (131888981): DNA replication licensing factor MCM5 [K02209; EC 5.6.2.3]
* Mcm7 (131893261): DNA replication licensing factor MCM7 [K02210; EC 5.6.2.3]
* dpa (131893202): DNA replication licensing factor MCM4 [K02212; EC 5.6.2.3]
* 131884332: serine/threonine-protein kinase CHEK1 [K02216; EC 2.7.11.1]
* PolD1 (131883433): DNA polymerase delta subunit 1 [K02327; EC 2.7.7.7]
* PolD2 (131889098): DNA polymerase delta subunit 2 [K02328]
* Mcm2 (131886246): DNA replication licensing factor MCM2 [K02540; EC 5.6.2.3]
* Mcm3 (131877430): DNA replication licensing factor MCM3 [K02541; EC 5.6.2.3]
* Mcm6 (131888576): DNA replication licensing factor MCM6 [K02542; EC 5.6.2.3]
* Rad1 (131884634): cell cycle checkpoint protein [K02830; EC 3.1.11.2]
* mtSSB (131878509): single-strand DNA-binding protein [K03111]
* Top3alpha (131879128): DNA topoisomerase 3-alpha-like [K03165; EC 5.6.2.1]
* 131878369: DNA polymerase delta subunit 3 [K03504]
* spn-A (131887479): DNA repair protein RAD51 [K04482]
* tefu (131886265): serine-protein kinase ATM [K04728; EC 2.7.11.1]
* 131886167: serine/threonine-protein kinase ATR [K06640; EC 2.7.11.1]
* 131889649: serine/threonine-protein kinase CHEK2 [K06641; EC 2.7.11.1]
* Rad17 (131887829): cell cycle checkpoint protein [K06662]
* Mlh1 (131890396): DNA mismatch repair protein MLH1 [K08734]
* Msh6 (131891072): DNA mismatch repair protein MSH6 [K08737]
* mus81 (131877777): crossover junction endonuclease MUS81 [K08991; EC 3.1.22.-]
* 131886410: ubiquitin-conjugating enzyme E2 N [K10580; EC 2.3.2.23]
* 131885349: E3 ubiquitin-protein ligase RAD18 [K10627; EC 2.3.2.27]
* 131881505: BRCA1-associated RING domain protein 1 [K10683]
* Uev1A (131885544): ubiquitin-conjugating enzyme E2 variant [K10704]
* RecQ4 (131884509): ATP-dependent DNA helicase Q4 [K10730; EC 5.6.2.4]
* RPA2 (131884126): replication factor A2 [K10739]
* Dna2 (131881042): DNA replication ATP-dependent helicase/nuclease Dna2 [K10742; EC 5.6.2.3, 3.1.-.-]
* tos (131887921): exonuclease 1 [K10746; EC 3.1.-.-]
* DNAlig1 (131876922): DNA ligase 1 [K10747; EC 6.5.1.1, 6.5.1.6, 6.5.1.7]
* mre11 (131881395): double-strand break repair protein MRE11 [K10865]
* rad50 (131888313): DNA repair protein RAD50 [K10866; EC 3.6.-.-]
* 131885900: RAD51-like protein 3 [K10871]
* 131888099: DNA repair and recombination protein RAD52 [K10873]
* okr (131893415): DNA repair and recombination protein RAD54 and RAD54-like protein [K10875; EC 5.6.2.-]
* 131877510: DNA repair and recombination protein RAD54B [K10877; EC 5.6.2.-]
* Xrcc2 (131887570): DNA-repair protein XRCC2 [K10879]
* 131888644: werner syndrome ATP-dependent helicase [K10900; EC 5.6.2.4]
* 131887812: bloom syndrome protein [K10901; EC 5.6.2.4]
* 131888030: ATP-dependent DNA helicase Q5 [K10902; EC 5.6.2.4]
* Hus1-like (131893507): HUS1 checkpoint protein [K10903]
* 131891338: RecQ-mediated genome instability protein 1 [K10990]
* Rad9 (131886544): cell cycle checkpoint control protein RAD9A [K10994; EC 3.1.11.2]
* 131885232: histone H2A-like [K11251]
* pds5 (131877696): sister chromatid cohesion protein PDS5 [K11267]
* 131876961: histone H1-like [K11275]
* 131888026: histone H1-delta-like [K11275]
* 131889834: histone H1 [K11275]
* Pif1 (131879189): ATP-dependent DNA helicase PIF1 [K15255; EC 5.6.2.3]
* Gen (131888998): holliday junction resolvase GEN1/YEN1 [K15338; EC 3.1.-.-]
* 131890989: fanconi anemia group J protein [K15362; EC 5.6.2.3]
* 131887433: tumor suppressor p53-binding protein 1 [K20915]
* 131889671: E3 SUMO-protein ligase NSE2 [K22756; EC 2.3.2.-]
* 131885001: fidgetin-like protein 1 [K22766; EC 5.6.2.-]
* Nse1 (131885321): non-structural maintenance of chromosomes element 1 [K22817; EC 2.3.2.27]
* 131885276: non-structural maintenance of chromosomes element 3 [K22823]
* 131888475: zinc finger SWIM domain-containing protein 7 [K25770]
